Folate biosynthesis in Lachnoanaerobaculum umeaense DSM 23576

Genome GCF_003589745.1 (Clostridia); 3 of 9 orthologous groups present.

- NIF3, GTP cyclohydrolase II (COG0327; EC 3.5.4.16): D4A81_RS05560 (WP_111524130.1, 262 aa)
- FolC, Folylpolyglutamate synthase/Dihydrofolate synthase (COG0285; EC 6.3.2.12;EC 6.3.2.17): D4A81_RS07725 (WP_111524732.1, 400 aa)
- FolA, Dihydrofolate reductase (COG0262; EC 1.5.1.3): D4A81_RS07795 (WP_111524702.1, 164 aa)
Not found in this genome: FolE (COG0302), FolE2 (COG1469), PhoA (COG1785), FolB (COG1539), FolK (COG0801), FolP (COG0294)
